A KEGG organism pathway
Organism: Monopterus albus (swamp eel) (Eukaryotes > Animals > Fishes > other Teleostei)
Derived from the reference map by orthology, which does not show that the pathway is active here.

## Genes
  109968362: C-1-tetrahydrofolate synthase, cytoplasmic-like [K00288; EC 1.5.1.5, 3.5.4.9, 6.3.4.3]
  bhmt (109953000): betaine--homocysteine S-methyltransferase 1 [K00544; EC 2.1.1.5]
  109956508: betaine--homocysteine S-methyltransferase 1-like [K00544; EC 2.1.1.5]
  109965734: homocysteine S-methyltransferase 1-like isoform X1 [K00547; EC 2.1.1.10]
  mtr (109966693): methionine synthase isoform X1 [K00548; EC 2.1.1.13]
  tyms (109951769): thymidylate synthase [K00560; EC 2.1.1.45]
  shmt1 (109952648): serine hydroxymethyltransferase, cytosolic isoform X1 [K00600; EC 2.1.2.1]
  shmt2 (109970355): serine hydroxymethyltransferase, mitochondrial [K00600; EC 2.1.2.1]
  fpgs (109960716): folylpolyglutamate synthase, mitochondrial [K01930; EC 6.3.2.17]
  mthfs (109953101): 5-formyltetrahydrofolate cyclo-ligase isoform X1 [K01934; EC 6.3.3.2]
  abcc6a (109957992): multidrug resistance-associated protein 1-like [K05665; EC 7.6.2.3]
  abcc1 (109964730): multidrug resistance-associated protein 1-like [K05665; EC 7.6.2.3]
  abcc2 (109961095): canalicular multispecific organic anion transporter 1 isoform X1 [K05666]
  abcc3 (109952300): LOW QUALITY PROTEIN: canalicular multispecific organic anion transporter 2-like [K05667]
  109956950: multidrug resistance-associated protein 5-like isoform X1 [K05668]
  abcc5 (109972738): multidrug resistance-associated protein 5 isoform X1 [K05668]
  109952600: LOW QUALITY PROTEIN: multidrug resistance-associated protein 4-like [K05673]
  109951890: ATP-binding cassette sub-family G member 2-like [K05681]
  109953576: ATP-binding cassette sub-family G member 2-like [K05681]
  slc22a6l (109952497): solute carrier family 22 member 6-like [K08203]
  slco2b1 (109952246): solute carrier organic anion transporter family member 2B1-like [K14352]
  slc19a1 (109960570): LOW QUALITY PROTEIN: folate transporter 1 [K14609]
  slc46a1 (109960243): proton-coupled folate transporter [K14613]
  mthfr (109951049): methylenetetrahydrofolate reductase [K25004; EC 1.5.1.53]

Name of this pathway: Folate transport and metabolism - Monopterus albus (swamp eel)
KEGG pathway malb04981
Class: Organismal Systems > Digestive system
